A KEGG organism pathway
Organism: Komagataeibacter diospyri MI2
Genes are placed on KEGG's reference pathway by orthology. The organism may not use every step.
Only part of this genome's gene assignments is listed here.

Reactions
- 2-C-Methyl-D-erythritol 2,4-cyclodiphosphate => 1-Hydroxy-2-methyl-2-butenyl 4-diphosphate. 2-C-Methyl-D-erythritol 2,4-cyclodiphosphate + 2 Reduced ferredoxin <=> 1-Hydroxy-2-methyl-2-butenyl 4-diphosphate + H2O + 2 Oxidized ferredoxin (R08689, EC 1.17.7.1). Catalysed by (E)-4-hydroxy-3-methylbut-2-enyl-diphosphate synthase: ispG (ACE2AA_05010).
- 2-C-Methyl-D-erythritol 2,4-cyclodiphosphate => 1-Hydroxy-2-methyl-2-butenyl 4-diphosphate. 1-Hydroxy-2-methyl-2-butenyl 4-diphosphate + H2O + Oxidized flavodoxin <=> 2-C-Methyl-D-erythritol 2,4-cyclodiphosphate + Reduced flavodoxin (R10859, EC 1.17.7.3). Catalysed by (E)-4-hydroxy-3-methylbut-2-enyl-diphosphate synthase: ispG.

The pathway described above: Terpenoid backbone biosynthesis - Komagataeibacter diospyri MI2
KEGG pathway kdo00900
Class: Metabolism > Metabolism of terpenoids and polyketides
